EMBL GEMs Marinomonas posidonica IVIA Po 181: Fatty acid activation
Organism: Marinomonas posidonica IVIA Po 181
3 reactions and 1 gene.
The model file names no subsystems; reactions are grouped by the subsystem or pathway that their identifiers have in BiGG, VMH, KEGG or MetaCyc, so a group may be only a fragment of its pathway.

- ATP + CoA + Hexadecanoate (n-C16:0) -> AMP + Palmitoyl-CoA (n-C16:0CoA) + Diphosphate in the cytosol. Fatty acid  CoA ligase  hexadecanoate (EC 6.2.1.3), encoded by WP_013796883.1.
- ATP + CoA + Hexadecenoate (n-C16:1) -> AMP + Hexadecenoyl-CoA (n-C16:1CoA) + Diphosphate in the cytosol. Fatty acid  CoA ligase  hexadecenoate, encoded by WP_013796883.1.
- ATP + CoA + Octadecenoate (n-C18:1) -> AMP + Octadecenoyl-CoA (n-C18:1CoA) + Diphosphate in the cytosol. Fatty acid  CoA ligase  octadecenoate, encoded by WP_013796883.1.